Glutathione metabolism in Mesorhizobium amorphae CCNWGS0123

Class: Sulfur metabolism. Proteins placed by automatic annotation (unreviewed entries).

Member: gamma-glutamyltransferase (EC 2.3.2.2); glutathione gamma-glutamate hydrolase (EC 3.4.19.13). Genes: MEA186_08104 (G6Y6Q6), MEA186_34184 (G6YLF1)
  an N-terminal (5-L-glutamyl)-[peptide] + an alpha-amino acid = 5-L-glutamyl amino acid + an N-terminal L-alpha-aminoacyl-[peptide] [RHEA:23904]
  glutathione + H2O = L-cysteinylglycine + L-glutamate [RHEA:28807]
  an S-substituted glutathione + H2O = an S-substituted L-cysteinylglycine + L-glutamate [RHEA:59468]
